Phosphatidylinositol signaling pathway in Callaeas wilsoni

Class: Signal transduction. Proteins placed by automatic annotation (unreviewed entries).

Member. Genes: Inpp4b_0 (CALWIL_R03919, A0A7L4LA53)
  1D-myo-inositol 3,4-bisphosphate + H2O = 1D-myo-inositol 3-phosphate + phosphate [RHEA:43388]
Member. Genes: Inpp4a (CALWIL_R10205, A0A7L4L6N7)
  1D-myo-inositol 3,4-bisphosphate + H2O = 1D-myo-inositol 3-phosphate + phosphate [RHEA:43388]
  1D-myo-inositol 1,3,4-trisphosphate + H2O = 1D-myo-inositol 1,3-bisphosphate + phosphate [RHEA:43392]
